Glycogen biosynthesis in Marinomonas alcarazii

Class: Glycan biosynthesis. Proteins placed by automatic annotation (unreviewed entries).

Member: glucose-1-phosphate adenylyltransferase (EC 2.7.7.27). Genes: glgC (DFP75_11119, A0A318UT80)
  alpha-D-glucose 1-phosphate + ATP + H(+) = ADP-alpha-D-glucose + diphosphate [RHEA:12120]
Member: starch synthase (EC 2.4.1.21). Genes: glgA (DFP75_11118, A0A318V3T9)
  [(1->4)-alpha-D-glucosyl](n) + ADP-alpha-D-glucose = [(1->4)-alpha-D-glucosyl](n+1) + ADP + H(+) [RHEA:18189]
Other members. Genes: glgB (DFP75_102557, A0A318V6M3)
